N-acetylneuraminate metabolism in Pteropus vampyrus

Class: Amino-sugar metabolism. Proteins placed by automatic annotation (unreviewed entries).

Member: N-acylneuraminate cytidylyltransferase (EC 2.7.7.43). Genes: CMAS (A0A6P3RE53)
  an N-acylneuraminate + CTP = a CMP-N-acyl-beta-neuraminate + diphosphate [RHEA:11344]
Member: CMP-N-acetylneuraminate monooxygenase (EC 1.14.18.2). Genes: LOC105306888 (A0A6P3RVN9)
  CMP-N-acetyl-beta-neuraminate + 2 Fe(II)-[cytochrome b5] + O2 + 2 H(+) = CMP-N-glycoloyl-beta-neuraminate + 2 Fe(III)-[cytochrome b5] + H2O [RHEA:16145]
